NAD(+) biosynthesis in Eubacterium coprostanoligenes

Class: Cofactor biosynthesis. Proteins placed by automatic annotation (unreviewed entries).

Sub-pathway: iminoaspartate from L-aspartate (oxidase route)
Step 1 of 1: L-aspartate oxidase (EC 1.4.3.16). Genes: SAMN02745114_01057 (A0A1T4LY79)
  L-aspartate + O2 = iminosuccinate + H2O2 [RHEA:25876]

Sub-pathway: quinolinate from iminoaspartate
Step 1 of 1: quinolinate synthase (EC 2.5.1.72). Genes: SAMN02745114_01292 (A0A1T4MJ95)
  iminosuccinate + dihydroxyacetone phosphate = quinolinate + phosphate + 2 H2O + H(+) [RHEA:25888]

Sub-pathway: nicotinate D-ribonucleotide from quinolinate
Step 1 of 1: nicotinate-nucleotide diphosphorylase (carboxylating) (EC 2.4.2.19). Genes: SAMN02745114_01058 (A0A1T4LYH2)
  nicotinate beta-D-ribonucleotide + CO2 + diphosphate = quinolinate + 5-phospho-alpha-D-ribose 1-diphosphate + 2 H(+) [RHEA:12733]

Sub-pathway: deamido-NAD(+) from nicotinate D-ribonucleotide
Step 1 of 1: nicotinate-nucleotide adenylyltransferase (EC 2.7.7.18). Genes: nadD (SAMN02745114_00774, A0A1T4L5X0)
  nicotinate beta-D-ribonucleotide + ATP + H(+) = deamido-NAD(+) + diphosphate [RHEA:22860]

Sub-pathway: NAD(+) from deamido-NAD(+) (L-Gln route)
Step 1 of 1: NAD(+) synthase (glutamine-hydrolyzing) (EC 6.3.5.1). Genes: nadE (SAMN02745114_01536, A0A1T4NAV2)
  deamido-NAD(+) + L-glutamine + ATP + H2O = L-glutamate + AMP + diphosphate + NAD(+) + H(+) [RHEA:24384]
